A KEGG organism pathway
Organism: Oceanisphaera avium (Prokaryotes > Bacteria > other Gammaproteobacteria > Oceanisphaera)
Genes are placed on KEGG's reference pathway by orthology. The organism may not use every step.

Reaction sequence 1:
Step 1: Phosphoenolpyruvate + D-Erythrose 4-phosphate => 2-Dehydro-3-deoxy-D-arabino-heptonate 7-phosphate. Phosphoenolpyruvate + D-Erythrose 4-phosphate + H2O <=> 2-Dehydro-3-deoxy-D-arabino-heptonate 7-phosphate + Orthophosphate (R01826, EC 2.5.1.54). Catalysed by 3-deoxy-7-phosphoheptulonate synthase: CBP12_06395, CBP12_05655.
Step 2: 2-Dehydro-3-deoxy-D-arabino-heptonate 7-phosphate => 3-Dehydroquinate. 2-Dehydro-3-deoxy-D-arabino-heptonate 7-phosphate <=> 3-Dehydroquinate + Orthophosphate (R03083, EC 4.2.3.4). Catalysed by 3-dehydroquinate synthase: CBP12_12985.
Step 3: 3-Dehydroquinate <=> 3-Dehydroshikimate. 3-Dehydroquinate <=> 3-Dehydroshikimate + H2O (R03084, EC 4.2.1.10). Catalysed by 3-dehydroquinate dehydratase II: CBP12_06720.
Step 4: 3-Dehydroshikimate <=> Shikimate. Shikimate + NADP+ <=> 3-Dehydroshikimate + NADPH + H+ (R02413, EC 1.1.1.25). Catalysed by shikimate dehydrogenase: CBP12_11890.
Step 5: Shikimate => Shikimate 3-phosphate. ATP + Shikimate <=> ADP + Shikimate 3-phosphate (R02412, EC 2.7.1.71). Catalysed by shikimate kinase: CBP12_12980.
Step 6: Shikimate 3-phosphate <=> 5-O-(1-Carboxyvinyl)-3-phosphoshikimate. Phosphoenolpyruvate + Shikimate 3-phosphate <=> Orthophosphate + 5-O-(1-Carboxyvinyl)-3-phosphoshikimate (R03460, EC 2.5.1.19). Catalysed by 3-phosphoshikimate 1-carboxyvinyltransferase: CBP12_01880.
Step 7: 5-O-(1-Carboxyvinyl)-3-phosphoshikimate => Chorismate. 5-O-(1-Carboxyvinyl)-3-phosphoshikimate <=> Chorismate + Orthophosphate (R01714, EC 4.2.3.5). Catalysed by chorismate synthase: CBP12_04070.

Reaction sequence 2:
Step 1: Chorismate => Anthranilate. Chorismate + Ammonia <=> Anthranilate + Pyruvate + H2O (R00985, EC 4.1.3.27). Catalysed by anthranilate synthase component I: CBP12_00835; anthranilate synthase/phosphoribosyltransferase: CBP12_00830. Alternatively: Chorismate + L-Glutamine <=> Anthranilate + Pyruvate + L-Glutamate (R00986, EC 4.1.3.27). Catalysed by anthranilate synthase component I: CBP12_00835; anthranilate synthase/phosphoribosyltransferase: CBP12_00830.
Step 2: Anthranilate <=> N-(5-Phospho-D-ribosyl)anthranilate. N-(5-Phospho-D-ribosyl)anthranilate + Diphosphate <=> Anthranilate + 5-Phospho-alpha-D-ribose 1-diphosphate (R01073, EC 2.4.2.18). Catalysed by anthranilate synthase/phosphoribosyltransferase: CBP12_00830.
Step 3: N-(5-Phospho-D-ribosyl)anthranilate <=> 1-(2-Carboxyphenylamino)-1-deoxy-D-ribulose 5-phosphate (R03509, EC 5.3.1.24). Catalysed by indole-3-glycerol phosphate synthase / phosphoribosylanthranilate isomerase: CBP12_00825.
Step 4: 1-(2-Carboxyphenylamino)-1-deoxy-D-ribulose 5-phosphate <=> Indoleglycerol phosphate. 1-(2-Carboxyphenylamino)-1-deoxy-D-ribulose 5-phosphate <=> Indoleglycerol phosphate + CO2 + H2O (R03508, EC 4.1.1.48). Catalysed by indole-3-glycerol phosphate synthase / phosphoribosylanthranilate isomerase: CBP12_00825.
Step 5: Indoleglycerol phosphate <=> L-Tryptophan. L-Serine + Indoleglycerol phosphate <=> L-Tryptophan + D-Glyceraldehyde 3-phosphate + H2O (R02722, EC 4.2.1.20). Catalysed by tryptophan synthase alpha chain: CBP12_00815; tryptophan synthase beta chain: CBP12_00820.

Reaction sequence 3:
Step 1: Chorismate <=> Prephenate (R01715, EC 5.4.99.5). Catalysed by chorismate mutase / prephenate dehydratase: CBP12_05645; chorismate mutase / prephenate dehydrogenase: tyrA (CBP12_05650).
Step 2: Prephenate => Phenylpyruvate. Prephenate <=> Phenylpyruvate + H2O + CO2 (R01373, EC 4.2.1.51). Catalysed by chorismate mutase / prephenate dehydratase: CBP12_05645.
Step 3: Phenylpyruvate <=> L-Phenylalanine. L-Phenylalanine + 2-Oxoglutarate <=> Phenylpyruvate + L-Glutamate (R00694, EC 2.6.1.57, 2.6.1.9). Catalysed by histidinol-phosphate aminotransferase: CBP12_03155, CBP12_01875; aromatic-amino-acid transaminase: CBP12_03105.

Reaction sequence 4:
Step 1: Chorismate <=> Prephenate. Reaction R01715 (CBP12_05645, tyrA), as in step 1 of reaction sequence 3.
Step 2: Prephenate <=> 3-(4-Hydroxyphenyl)pyruvate. Prephenate + NAD+ <=> 3-(4-Hydroxyphenyl)pyruvate + CO2 + NADH + H+ (R01728, EC 1.3.1.12). Catalysed by chorismate mutase / prephenate dehydrogenase: tyrA.
Step 3: 3-(4-Hydroxyphenyl)pyruvate <=> L-Tyrosine. L-Tyrosine + 2-Oxoglutarate <=> 3-(4-Hydroxyphenyl)pyruvate + L-Glutamate (R00734, EC 2.6.1.57, 2.6.1.9). Catalysed by histidinol-phosphate aminotransferase: CBP12_03155, CBP12_01875; aromatic-amino-acid transaminase: CBP12_03105.

Further reactions:
Prephenate => L-Arogenate. Oxaloacetate + L-Arogenate <=> L-Aspartate + Prephenate (R01731, EC 2.6.1.57). Catalysed by aromatic-amino-acid transaminase: CBP12_03105.
L-Arogenate => L-Phenylalanine. L-Arogenate <=> L-Phenylalanine + H2O + CO2 (R00691, EC 4.2.1.51). Catalysed by chorismate mutase / prephenate dehydratase: CBP12_05645.
Indoleglycerol phosphate <=> Indole. Indoleglycerol phosphate <=> Indole + D-Glyceraldehyde 3-phosphate (R02340, EC 4.2.1.20). Catalysed by tryptophan synthase alpha chain: CBP12_00815; tryptophan synthase beta chain: CBP12_00820.
Indole => L-Tryptophan. L-Serine + Indole <=> L-Tryptophan + H2O (R00674, EC 4.2.1.20). Catalysed by tryptophan synthase alpha chain: CBP12_00815; tryptophan synthase beta chain: CBP12_00820.

This pathway is Phenylalanine, tyrosine and tryptophan biosynthesis - Oceanisphaera avium.
KEGG pathway ocm00400
Class: Metabolism > Amino acid metabolism

Modules complete in this genome:
Shikimate pathway, phosphoenolpyruvate + erythrose-4P => chorismate (M00022)
Tryptophan biosynthesis, chorismate => tryptophan (M00023)
Phenylalanine biosynthesis, chorismate => phenylpyruvate => phenylalanine (M00024)
Tyrosine biosynthesis, chorismate => HPP => tyrosine (M00025)
